Organism: Trifolium pratense
Source: PlantRegMap (part 2 of 7)
Method: promoter scan with the factor's binding motif, no further support

Genes with the motif in their promoter, continued:
Tp57577_TGAC_v2_gene15271, Tp57577_TGAC_v2_gene15286, Tp57577_TGAC_v2_gene15289, Tp57577_TGAC_v2_gene15294, Tp57577_TGAC_v2_gene15298, Tp57577_TGAC_v2_gene15299, Tp57577_TGAC_v2_gene15301, Tp57577_TGAC_v2_gene15305, Tp57577_TGAC_v2_gene15312, Tp57577_TGAC_v2_gene15315, Tp57577_TGAC_v2_gene15318, Tp57577_TGAC_v2_gene1532, Tp57577_TGAC_v2_gene15333, Tp57577_TGAC_v2_gene15339, Tp57577_TGAC_v2_gene15348, Tp57577_TGAC_v2_gene15350, Tp57577_TGAC_v2_gene15358, Tp57577_TGAC_v2_gene15366, Tp57577_TGAC_v2_gene15373, Tp57577_TGAC_v2_gene15381, Tp57577_TGAC_v2_gene1539, Tp57577_TGAC_v2_gene15392, Tp57577_TGAC_v2_gene15393, Tp57577_TGAC_v2_gene15395, Tp57577_TGAC_v2_gene15397,
Tp57577_TGAC_v2_gene15401, Tp57577_TGAC_v2_gene15404, Tp57577_TGAC_v2_gene15412, Tp57577_TGAC_v2_gene1542, Tp57577_TGAC_v2_gene15437, Tp57577_TGAC_v2_gene1544, Tp57577_TGAC_v2_gene15442, Tp57577_TGAC_v2_gene15444, Tp57577_TGAC_v2_gene15454, Tp57577_TGAC_v2_gene15461, Tp57577_TGAC_v2_gene15473, Tp57577_TGAC_v2_gene15476, Tp57577_TGAC_v2_gene15480, Tp57577_TGAC_v2_gene15483, Tp57577_TGAC_v2_gene15487, Tp57577_TGAC_v2_gene15496, Tp57577_TGAC_v2_gene15498, Tp57577_TGAC_v2_gene15503, Tp57577_TGAC_v2_gene15507, Tp57577_TGAC_v2_gene15510, Tp57577_TGAC_v2_gene15518, Tp57577_TGAC_v2_gene15519, Tp57577_TGAC_v2_gene15526, Tp57577_TGAC_v2_gene15538, Tp57577_TGAC_v2_gene15540,
Tp57577_TGAC_v2_gene15541, Tp57577_TGAC_v2_gene15550, Tp57577_TGAC_v2_gene15553, Tp57577_TGAC_v2_gene15561, Tp57577_TGAC_v2_gene15562, Tp57577_TGAC_v2_gene15566, Tp57577_TGAC_v2_gene15567, Tp57577_TGAC_v2_gene1557, Tp57577_TGAC_v2_gene15572, Tp57577_TGAC_v2_gene15577, Tp57577_TGAC_v2_gene15585, Tp57577_TGAC_v2_gene1560, Tp57577_TGAC_v2_gene15605, Tp57577_TGAC_v2_gene15607, Tp57577_TGAC_v2_gene15608, Tp57577_TGAC_v2_gene15609, Tp57577_TGAC_v2_gene1561, Tp57577_TGAC_v2_gene15613, Tp57577_TGAC_v2_gene15615, Tp57577_TGAC_v2_gene15616, Tp57577_TGAC_v2_gene15617, Tp57577_TGAC_v2_gene15618, Tp57577_TGAC_v2_gene1562, Tp57577_TGAC_v2_gene15627, Tp57577_TGAC_v2_gene15628,
Tp57577_TGAC_v2_gene15629, Tp57577_TGAC_v2_gene15633, Tp57577_TGAC_v2_gene15635, Tp57577_TGAC_v2_gene15637, Tp57577_TGAC_v2_gene15639, Tp57577_TGAC_v2_gene15640, Tp57577_TGAC_v2_gene15641, Tp57577_TGAC_v2_gene15642, Tp57577_TGAC_v2_gene15658, Tp57577_TGAC_v2_gene15664, Tp57577_TGAC_v2_gene15666, Tp57577_TGAC_v2_gene15672, Tp57577_TGAC_v2_gene15676, Tp57577_TGAC_v2_gene15679, Tp57577_TGAC_v2_gene15681, Tp57577_TGAC_v2_gene15682, Tp57577_TGAC_v2_gene15683, Tp57577_TGAC_v2_gene15686, Tp57577_TGAC_v2_gene15689, Tp57577_TGAC_v2_gene1569, Tp57577_TGAC_v2_gene1570, Tp57577_TGAC_v2_gene15700, Tp57577_TGAC_v2_gene15707, Tp57577_TGAC_v2_gene15727, Tp57577_TGAC_v2_gene1573,
Tp57577_TGAC_v2_gene15732, Tp57577_TGAC_v2_gene15738, Tp57577_TGAC_v2_gene15744, Tp57577_TGAC_v2_gene15748, Tp57577_TGAC_v2_gene1575, Tp57577_TGAC_v2_gene15751, Tp57577_TGAC_v2_gene15753, Tp57577_TGAC_v2_gene15756, Tp57577_TGAC_v2_gene15761, Tp57577_TGAC_v2_gene15772, Tp57577_TGAC_v2_gene15773, Tp57577_TGAC_v2_gene15774, Tp57577_TGAC_v2_gene1578, Tp57577_TGAC_v2_gene15785, Tp57577_TGAC_v2_gene15794, Tp57577_TGAC_v2_gene15804, Tp57577_TGAC_v2_gene1581, Tp57577_TGAC_v2_gene15813, Tp57577_TGAC_v2_gene15819, Tp57577_TGAC_v2_gene15821, Tp57577_TGAC_v2_gene15823, Tp57577_TGAC_v2_gene15830, Tp57577_TGAC_v2_gene15831, Tp57577_TGAC_v2_gene15841, Tp57577_TGAC_v2_gene15847,
Tp57577_TGAC_v2_gene15849, Tp57577_TGAC_v2_gene15852, Tp57577_TGAC_v2_gene15853, Tp57577_TGAC_v2_gene15862, Tp57577_TGAC_v2_gene15869, Tp57577_TGAC_v2_gene15877, Tp57577_TGAC_v2_gene15881, Tp57577_TGAC_v2_gene15882, Tp57577_TGAC_v2_gene15887, Tp57577_TGAC_v2_gene15892, Tp57577_TGAC_v2_gene15897, Tp57577_TGAC_v2_gene15903, Tp57577_TGAC_v2_gene15905, Tp57577_TGAC_v2_gene15908, Tp57577_TGAC_v2_gene15917, Tp57577_TGAC_v2_gene1592, Tp57577_TGAC_v2_gene15920, Tp57577_TGAC_v2_gene15927, Tp57577_TGAC_v2_gene15929, Tp57577_TGAC_v2_gene1593, Tp57577_TGAC_v2_gene15935, Tp57577_TGAC_v2_gene15936, Tp57577_TGAC_v2_gene15944, Tp57577_TGAC_v2_gene15949, Tp57577_TGAC_v2_gene15951,
Tp57577_TGAC_v2_gene15968, Tp57577_TGAC_v2_gene15974, Tp57577_TGAC_v2_gene15977, Tp57577_TGAC_v2_gene15981, Tp57577_TGAC_v2_gene15986, Tp57577_TGAC_v2_gene15988, Tp57577_TGAC_v2_gene15989, Tp57577_TGAC_v2_gene15999, Tp57577_TGAC_v2_gene16001, Tp57577_TGAC_v2_gene16009, Tp57577_TGAC_v2_gene1601, Tp57577_TGAC_v2_gene16011, Tp57577_TGAC_v2_gene16019, Tp57577_TGAC_v2_gene16020, Tp57577_TGAC_v2_gene16026, Tp57577_TGAC_v2_gene16028, Tp57577_TGAC_v2_gene1604, Tp57577_TGAC_v2_gene16044, Tp57577_TGAC_v2_gene16045, Tp57577_TGAC_v2_gene16046, Tp57577_TGAC_v2_gene16047, Tp57577_TGAC_v2_gene16056, Tp57577_TGAC_v2_gene16057, Tp57577_TGAC_v2_gene1606, Tp57577_TGAC_v2_gene16063,
Tp57577_TGAC_v2_gene16066, Tp57577_TGAC_v2_gene16070, Tp57577_TGAC_v2_gene16072, Tp57577_TGAC_v2_gene16084, Tp57577_TGAC_v2_gene16085, Tp57577_TGAC_v2_gene16087, Tp57577_TGAC_v2_gene16088, Tp57577_TGAC_v2_gene16093, Tp57577_TGAC_v2_gene16110, Tp57577_TGAC_v2_gene16111, Tp57577_TGAC_v2_gene16113, Tp57577_TGAC_v2_gene16115, Tp57577_TGAC_v2_gene1612, Tp57577_TGAC_v2_gene16144, Tp57577_TGAC_v2_gene16148, Tp57577_TGAC_v2_gene16151, Tp57577_TGAC_v2_gene16153, Tp57577_TGAC_v2_gene16178, Tp57577_TGAC_v2_gene16181, Tp57577_TGAC_v2_gene16182, Tp57577_TGAC_v2_gene1619, Tp57577_TGAC_v2_gene16193, Tp57577_TGAC_v2_gene16199, Tp57577_TGAC_v2_gene16202, Tp57577_TGAC_v2_gene16204,
Tp57577_TGAC_v2_gene16208, Tp57577_TGAC_v2_gene16212, Tp57577_TGAC_v2_gene1622, Tp57577_TGAC_v2_gene16221, Tp57577_TGAC_v2_gene16226, Tp57577_TGAC_v2_gene16227, Tp57577_TGAC_v2_gene1623, Tp57577_TGAC_v2_gene16230, Tp57577_TGAC_v2_gene16232, Tp57577_TGAC_v2_gene16233, Tp57577_TGAC_v2_gene16234, Tp57577_TGAC_v2_gene16239, Tp57577_TGAC_v2_gene16240, Tp57577_TGAC_v2_gene16241, Tp57577_TGAC_v2_gene16242, Tp57577_TGAC_v2_gene16247, Tp57577_TGAC_v2_gene16261, Tp57577_TGAC_v2_gene1627, Tp57577_TGAC_v2_gene16271, Tp57577_TGAC_v2_gene16275, Tp57577_TGAC_v2_gene1628, Tp57577_TGAC_v2_gene16280, Tp57577_TGAC_v2_gene16282, Tp57577_TGAC_v2_gene16286, Tp57577_TGAC_v2_gene16299,
Tp57577_TGAC_v2_gene16307, Tp57577_TGAC_v2_gene16308, Tp57577_TGAC_v2_gene16309, Tp57577_TGAC_v2_gene16311, Tp57577_TGAC_v2_gene16313, Tp57577_TGAC_v2_gene16317, Tp57577_TGAC_v2_gene16319, Tp57577_TGAC_v2_gene1632, Tp57577_TGAC_v2_gene16322, Tp57577_TGAC_v2_gene16326, Tp57577_TGAC_v2_gene16328, Tp57577_TGAC_v2_gene16342, Tp57577_TGAC_v2_gene16351, Tp57577_TGAC_v2_gene16353, Tp57577_TGAC_v2_gene16356, Tp57577_TGAC_v2_gene16362, Tp57577_TGAC_v2_gene16364, Tp57577_TGAC_v2_gene16367, Tp57577_TGAC_v2_gene16368, Tp57577_TGAC_v2_gene16369, Tp57577_TGAC_v2_gene16381, Tp57577_TGAC_v2_gene16390, Tp57577_TGAC_v2_gene16394, Tp57577_TGAC_v2_gene16399, Tp57577_TGAC_v2_gene16403,
Tp57577_TGAC_v2_gene16406, Tp57577_TGAC_v2_gene16408, Tp57577_TGAC_v2_gene16409, Tp57577_TGAC_v2_gene16414, Tp57577_TGAC_v2_gene16415, Tp57577_TGAC_v2_gene16418, Tp57577_TGAC_v2_gene16420, Tp57577_TGAC_v2_gene16421, Tp57577_TGAC_v2_gene16426, Tp57577_TGAC_v2_gene16429, Tp57577_TGAC_v2_gene16430, Tp57577_TGAC_v2_gene16450, Tp57577_TGAC_v2_gene16452, Tp57577_TGAC_v2_gene16461, Tp57577_TGAC_v2_gene16462, Tp57577_TGAC_v2_gene16466, Tp57577_TGAC_v2_gene16469, Tp57577_TGAC_v2_gene16471, Tp57577_TGAC_v2_gene16473, Tp57577_TGAC_v2_gene16474, Tp57577_TGAC_v2_gene16490, Tp57577_TGAC_v2_gene16493, Tp57577_TGAC_v2_gene16495, Tp57577_TGAC_v2_gene16496, Tp57577_TGAC_v2_gene16497,
Tp57577_TGAC_v2_gene1650, Tp57577_TGAC_v2_gene16503, Tp57577_TGAC_v2_gene16507, Tp57577_TGAC_v2_gene16510, Tp57577_TGAC_v2_gene16514, Tp57577_TGAC_v2_gene16525, Tp57577_TGAC_v2_gene16527, Tp57577_TGAC_v2_gene16530, Tp57577_TGAC_v2_gene16533, Tp57577_TGAC_v2_gene16538, Tp57577_TGAC_v2_gene16542, Tp57577_TGAC_v2_gene16552, Tp57577_TGAC_v2_gene16564, Tp57577_TGAC_v2_gene1658, Tp57577_TGAC_v2_gene16580, Tp57577_TGAC_v2_gene16588, Tp57577_TGAC_v2_gene1659, Tp57577_TGAC_v2_gene1660, Tp57577_TGAC_v2_gene16601, Tp57577_TGAC_v2_gene16606, Tp57577_TGAC_v2_gene16615, Tp57577_TGAC_v2_gene16627, Tp57577_TGAC_v2_gene16644, Tp57577_TGAC_v2_gene16646, Tp57577_TGAC_v2_gene16647,
Tp57577_TGAC_v2_gene16658, Tp57577_TGAC_v2_gene16662, Tp57577_TGAC_v2_gene16671, Tp57577_TGAC_v2_gene16677, Tp57577_TGAC_v2_gene16679, Tp57577_TGAC_v2_gene16682, Tp57577_TGAC_v2_gene16686, Tp57577_TGAC_v2_gene16687, Tp57577_TGAC_v2_gene16688, Tp57577_TGAC_v2_gene16694, Tp57577_TGAC_v2_gene16697, Tp57577_TGAC_v2_gene16698, Tp57577_TGAC_v2_gene16705, Tp57577_TGAC_v2_gene16706, Tp57577_TGAC_v2_gene16723, Tp57577_TGAC_v2_gene16729, Tp57577_TGAC_v2_gene16734, Tp57577_TGAC_v2_gene16735, Tp57577_TGAC_v2_gene1674, Tp57577_TGAC_v2_gene16741, Tp57577_TGAC_v2_gene16747, Tp57577_TGAC_v2_gene16750, Tp57577_TGAC_v2_gene16751, Tp57577_TGAC_v2_gene16756, Tp57577_TGAC_v2_gene16763,
Tp57577_TGAC_v2_gene16773, Tp57577_TGAC_v2_gene16775, Tp57577_TGAC_v2_gene16776, Tp57577_TGAC_v2_gene16778, Tp57577_TGAC_v2_gene1678, Tp57577_TGAC_v2_gene16780, Tp57577_TGAC_v2_gene16781, Tp57577_TGAC_v2_gene16783, Tp57577_TGAC_v2_gene16788, Tp57577_TGAC_v2_gene1679, Tp57577_TGAC_v2_gene16798, Tp57577_TGAC_v2_gene16799, Tp57577_TGAC_v2_gene1680, Tp57577_TGAC_v2_gene16804, Tp57577_TGAC_v2_gene16808, Tp57577_TGAC_v2_gene16809, Tp57577_TGAC_v2_gene16812, Tp57577_TGAC_v2_gene16815, Tp57577_TGAC_v2_gene16820, Tp57577_TGAC_v2_gene16827, Tp57577_TGAC_v2_gene16828, Tp57577_TGAC_v2_gene16831, Tp57577_TGAC_v2_gene16833, Tp57577_TGAC_v2_gene16834, Tp57577_TGAC_v2_gene16837,
Tp57577_TGAC_v2_gene16854, Tp57577_TGAC_v2_gene16860, Tp57577_TGAC_v2_gene16868, Tp57577_TGAC_v2_gene16870, Tp57577_TGAC_v2_gene16875, Tp57577_TGAC_v2_gene16877, Tp57577_TGAC_v2_gene16878, Tp57577_TGAC_v2_gene16879, Tp57577_TGAC_v2_gene16882, Tp57577_TGAC_v2_gene16891, Tp57577_TGAC_v2_gene16895, Tp57577_TGAC_v2_gene16899, Tp57577_TGAC_v2_gene16908, Tp57577_TGAC_v2_gene16923, Tp57577_TGAC_v2_gene16924, Tp57577_TGAC_v2_gene16926, Tp57577_TGAC_v2_gene16936, Tp57577_TGAC_v2_gene16955, Tp57577_TGAC_v2_gene16958, Tp57577_TGAC_v2_gene16964, Tp57577_TGAC_v2_gene16969, Tp57577_TGAC_v2_gene1697, Tp57577_TGAC_v2_gene16979, Tp57577_TGAC_v2_gene16980, Tp57577_TGAC_v2_gene16984,
Tp57577_TGAC_v2_gene16988, Tp57577_TGAC_v2_gene17, Tp57577_TGAC_v2_gene170, Tp57577_TGAC_v2_gene17009, Tp57577_TGAC_v2_gene17012, Tp57577_TGAC_v2_gene17014, Tp57577_TGAC_v2_gene17018, Tp57577_TGAC_v2_gene17025, Tp57577_TGAC_v2_gene17029, Tp57577_TGAC_v2_gene1703, Tp57577_TGAC_v2_gene17031, Tp57577_TGAC_v2_gene17041, Tp57577_TGAC_v2_gene1706, Tp57577_TGAC_v2_gene17060, Tp57577_TGAC_v2_gene17063, Tp57577_TGAC_v2_gene17064, Tp57577_TGAC_v2_gene17068, Tp57577_TGAC_v2_gene1707, Tp57577_TGAC_v2_gene17073, Tp57577_TGAC_v2_gene17076, Tp57577_TGAC_v2_gene17083, Tp57577_TGAC_v2_gene17090, Tp57577_TGAC_v2_gene17091, Tp57577_TGAC_v2_gene17094, Tp57577_TGAC_v2_gene17097,
Tp57577_TGAC_v2_gene17101, Tp57577_TGAC_v2_gene17103, Tp57577_TGAC_v2_gene17107, Tp57577_TGAC_v2_gene17112, Tp57577_TGAC_v2_gene17114, Tp57577_TGAC_v2_gene17117, Tp57577_TGAC_v2_gene17123, Tp57577_TGAC_v2_gene17124, Tp57577_TGAC_v2_gene17128, Tp57577_TGAC_v2_gene17136, Tp57577_TGAC_v2_gene17146, Tp57577_TGAC_v2_gene17151, Tp57577_TGAC_v2_gene17159, Tp57577_TGAC_v2_gene17163, Tp57577_TGAC_v2_gene17177, Tp57577_TGAC_v2_gene17183, Tp57577_TGAC_v2_gene17184, Tp57577_TGAC_v2_gene17197, Tp57577_TGAC_v2_gene17201, Tp57577_TGAC_v2_gene17206, Tp57577_TGAC_v2_gene17207, Tp57577_TGAC_v2_gene17225, Tp57577_TGAC_v2_gene17228, Tp57577_TGAC_v2_gene17236, Tp57577_TGAC_v2_gene17237,
Tp57577_TGAC_v2_gene17246, Tp57577_TGAC_v2_gene17260, Tp57577_TGAC_v2_gene17264, Tp57577_TGAC_v2_gene17268, Tp57577_TGAC_v2_gene17280, Tp57577_TGAC_v2_gene17285, Tp57577_TGAC_v2_gene17287, Tp57577_TGAC_v2_gene17289, Tp57577_TGAC_v2_gene17293, Tp57577_TGAC_v2_gene17296, Tp57577_TGAC_v2_gene17309, Tp57577_TGAC_v2_gene17312, Tp57577_TGAC_v2_gene17317, Tp57577_TGAC_v2_gene17328, Tp57577_TGAC_v2_gene17332, Tp57577_TGAC_v2_gene17338, Tp57577_TGAC_v2_gene17349, Tp57577_TGAC_v2_gene1735, Tp57577_TGAC_v2_gene1736, Tp57577_TGAC_v2_gene17362, Tp57577_TGAC_v2_gene17377, Tp57577_TGAC_v2_gene17382, Tp57577_TGAC_v2_gene17386, Tp57577_TGAC_v2_gene1739, Tp57577_TGAC_v2_gene17393,
Tp57577_TGAC_v2_gene17395, Tp57577_TGAC_v2_gene17400, Tp57577_TGAC_v2_gene17402, Tp57577_TGAC_v2_gene17403, Tp57577_TGAC_v2_gene17404, Tp57577_TGAC_v2_gene17406, Tp57577_TGAC_v2_gene17415, Tp57577_TGAC_v2_gene17418, Tp57577_TGAC_v2_gene17419, Tp57577_TGAC_v2_gene1742, Tp57577_TGAC_v2_gene17423, Tp57577_TGAC_v2_gene17431, Tp57577_TGAC_v2_gene17457, Tp57577_TGAC_v2_gene17458, Tp57577_TGAC_v2_gene17459, Tp57577_TGAC_v2_gene17461, Tp57577_TGAC_v2_gene17470, Tp57577_TGAC_v2_gene17476, Tp57577_TGAC_v2_gene17482, Tp57577_TGAC_v2_gene17483, Tp57577_TGAC_v2_gene17484, Tp57577_TGAC_v2_gene17487, Tp57577_TGAC_v2_gene17490, Tp57577_TGAC_v2_gene17496, Tp57577_TGAC_v2_gene17497,
Tp57577_TGAC_v2_gene17504, Tp57577_TGAC_v2_gene17505, Tp57577_TGAC_v2_gene17514, Tp57577_TGAC_v2_gene17517, Tp57577_TGAC_v2_gene17518, Tp57577_TGAC_v2_gene1752, Tp57577_TGAC_v2_gene17521, Tp57577_TGAC_v2_gene17523, Tp57577_TGAC_v2_gene17525, Tp57577_TGAC_v2_gene17531, Tp57577_TGAC_v2_gene17536, Tp57577_TGAC_v2_gene1754, Tp57577_TGAC_v2_gene17542, Tp57577_TGAC_v2_gene17544, Tp57577_TGAC_v2_gene17545, Tp57577_TGAC_v2_gene17551, Tp57577_TGAC_v2_gene17555, Tp57577_TGAC_v2_gene17567, Tp57577_TGAC_v2_gene1757, Tp57577_TGAC_v2_gene17572, Tp57577_TGAC_v2_gene17575, Tp57577_TGAC_v2_gene1758, Tp57577_TGAC_v2_gene17580, Tp57577_TGAC_v2_gene17581, Tp57577_TGAC_v2_gene17587,
Tp57577_TGAC_v2_gene17593, Tp57577_TGAC_v2_gene17597, Tp57577_TGAC_v2_gene176, Tp57577_TGAC_v2_gene17603, Tp57577_TGAC_v2_gene17606, Tp57577_TGAC_v2_gene17607, Tp57577_TGAC_v2_gene17613, Tp57577_TGAC_v2_gene17614, Tp57577_TGAC_v2_gene17616, Tp57577_TGAC_v2_gene1762, Tp57577_TGAC_v2_gene17622, Tp57577_TGAC_v2_gene17623, Tp57577_TGAC_v2_gene17643, Tp57577_TGAC_v2_gene17644, Tp57577_TGAC_v2_gene17645, Tp57577_TGAC_v2_gene17650, Tp57577_TGAC_v2_gene17653, Tp57577_TGAC_v2_gene17661, Tp57577_TGAC_v2_gene17672, Tp57577_TGAC_v2_gene17679, Tp57577_TGAC_v2_gene1768, Tp57577_TGAC_v2_gene17687, Tp57577_TGAC_v2_gene17698, Tp57577_TGAC_v2_gene17707, Tp57577_TGAC_v2_gene17710,
Tp57577_TGAC_v2_gene17712, Tp57577_TGAC_v2_gene17716, Tp57577_TGAC_v2_gene17721, Tp57577_TGAC_v2_gene17725, Tp57577_TGAC_v2_gene17726, Tp57577_TGAC_v2_gene17731, Tp57577_TGAC_v2_gene17733, Tp57577_TGAC_v2_gene17734, Tp57577_TGAC_v2_gene17745, Tp57577_TGAC_v2_gene17752, Tp57577_TGAC_v2_gene17755, Tp57577_TGAC_v2_gene17763, Tp57577_TGAC_v2_gene17766, Tp57577_TGAC_v2_gene17770, Tp57577_TGAC_v2_gene17772, Tp57577_TGAC_v2_gene17775, Tp57577_TGAC_v2_gene17779, Tp57577_TGAC_v2_gene17782, Tp57577_TGAC_v2_gene17783, Tp57577_TGAC_v2_gene17787, Tp57577_TGAC_v2_gene17792, Tp57577_TGAC_v2_gene17793, Tp57577_TGAC_v2_gene17802, Tp57577_TGAC_v2_gene17807, Tp57577_TGAC_v2_gene17808,
Tp57577_TGAC_v2_gene17813, Tp57577_TGAC_v2_gene17827, Tp57577_TGAC_v2_gene17829, Tp57577_TGAC_v2_gene17832, Tp57577_TGAC_v2_gene17833, Tp57577_TGAC_v2_gene17836, Tp57577_TGAC_v2_gene17837, Tp57577_TGAC_v2_gene1784, Tp57577_TGAC_v2_gene17840, Tp57577_TGAC_v2_gene17842, Tp57577_TGAC_v2_gene17843, Tp57577_TGAC_v2_gene17848, Tp57577_TGAC_v2_gene17852, Tp57577_TGAC_v2_gene17853, Tp57577_TGAC_v2_gene17860, Tp57577_TGAC_v2_gene17861, Tp57577_TGAC_v2_gene17871, Tp57577_TGAC_v2_gene17877, Tp57577_TGAC_v2_gene1788, Tp57577_TGAC_v2_gene17882, Tp57577_TGAC_v2_gene17892, Tp57577_TGAC_v2_gene17896, Tp57577_TGAC_v2_gene1790, Tp57577_TGAC_v2_gene17906, Tp57577_TGAC_v2_gene17909,
Tp57577_TGAC_v2_gene1791, Tp57577_TGAC_v2_gene17913, Tp57577_TGAC_v2_gene17916, Tp57577_TGAC_v2_gene17924, Tp57577_TGAC_v2_gene17927, Tp57577_TGAC_v2_gene17930, Tp57577_TGAC_v2_gene17936, Tp57577_TGAC_v2_gene17937, Tp57577_TGAC_v2_gene17938, Tp57577_TGAC_v2_gene1794, Tp57577_TGAC_v2_gene17951, Tp57577_TGAC_v2_gene17958, Tp57577_TGAC_v2_gene1797, Tp57577_TGAC_v2_gene17979, Tp57577_TGAC_v2_gene17999, Tp57577_TGAC_v2_gene18000, Tp57577_TGAC_v2_gene18002, Tp57577_TGAC_v2_gene18003, Tp57577_TGAC_v2_gene18009, Tp57577_TGAC_v2_gene1801, Tp57577_TGAC_v2_gene18017, Tp57577_TGAC_v2_gene18021, Tp57577_TGAC_v2_gene18026, Tp57577_TGAC_v2_gene18027, Tp57577_TGAC_v2_gene18028,
Tp57577_TGAC_v2_gene1803, Tp57577_TGAC_v2_gene18031, Tp57577_TGAC_v2_gene18033, Tp57577_TGAC_v2_gene18037, Tp57577_TGAC_v2_gene18042, Tp57577_TGAC_v2_gene18059, Tp57577_TGAC_v2_gene18073, Tp57577_TGAC_v2_gene18077, Tp57577_TGAC_v2_gene18079, Tp57577_TGAC_v2_gene18083, Tp57577_TGAC_v2_gene18085, Tp57577_TGAC_v2_gene18087, Tp57577_TGAC_v2_gene18092, Tp57577_TGAC_v2_gene18093, Tp57577_TGAC_v2_gene18095, Tp57577_TGAC_v2_gene18098, Tp57577_TGAC_v2_gene18107, Tp57577_TGAC_v2_gene18112, Tp57577_TGAC_v2_gene18115, Tp57577_TGAC_v2_gene18116, Tp57577_TGAC_v2_gene18119, Tp57577_TGAC_v2_gene18125, Tp57577_TGAC_v2_gene18126, Tp57577_TGAC_v2_gene18127, Tp57577_TGAC_v2_gene18128,
Tp57577_TGAC_v2_gene18133, Tp57577_TGAC_v2_gene18138, Tp57577_TGAC_v2_gene18140, Tp57577_TGAC_v2_gene18143, Tp57577_TGAC_v2_gene18146, Tp57577_TGAC_v2_gene18152, Tp57577_TGAC_v2_gene18171, Tp57577_TGAC_v2_gene18172, Tp57577_TGAC_v2_gene18175, Tp57577_TGAC_v2_gene18176, Tp57577_TGAC_v2_gene18182, Tp57577_TGAC_v2_gene18194, Tp57577_TGAC_v2_gene18196, Tp57577_TGAC_v2_gene182, Tp57577_TGAC_v2_gene18203, Tp57577_TGAC_v2_gene18209, Tp57577_TGAC_v2_gene1821, Tp57577_TGAC_v2_gene18212, Tp57577_TGAC_v2_gene18217, Tp57577_TGAC_v2_gene18218, Tp57577_TGAC_v2_gene18221, Tp57577_TGAC_v2_gene18223, Tp57577_TGAC_v2_gene18230, Tp57577_TGAC_v2_gene18231, Tp57577_TGAC_v2_gene18233,
Tp57577_TGAC_v2_gene18235, Tp57577_TGAC_v2_gene18237, Tp57577_TGAC_v2_gene18238, Tp57577_TGAC_v2_gene18240, Tp57577_TGAC_v2_gene18245, Tp57577_TGAC_v2_gene18248, Tp57577_TGAC_v2_gene18250, Tp57577_TGAC_v2_gene18254, Tp57577_TGAC_v2_gene18255, Tp57577_TGAC_v2_gene18256, Tp57577_TGAC_v2_gene18258, Tp57577_TGAC_v2_gene18263, Tp57577_TGAC_v2_gene18264, Tp57577_TGAC_v2_gene18266, Tp57577_TGAC_v2_gene18271, Tp57577_TGAC_v2_gene18273, Tp57577_TGAC_v2_gene18279, Tp57577_TGAC_v2_gene18288, Tp57577_TGAC_v2_gene18289, Tp57577_TGAC_v2_gene18292, Tp57577_TGAC_v2_gene18294, Tp57577_TGAC_v2_gene18298, Tp57577_TGAC_v2_gene1830, Tp57577_TGAC_v2_gene18300, Tp57577_TGAC_v2_gene18301,
Tp57577_TGAC_v2_gene18304, Tp57577_TGAC_v2_gene18312, Tp57577_TGAC_v2_gene18332, Tp57577_TGAC_v2_gene18334, Tp57577_TGAC_v2_gene1834, Tp57577_TGAC_v2_gene18344, Tp57577_TGAC_v2_gene18348, Tp57577_TGAC_v2_gene18352, Tp57577_TGAC_v2_gene1836, Tp57577_TGAC_v2_gene18360, Tp57577_TGAC_v2_gene18362, Tp57577_TGAC_v2_gene18363, Tp57577_TGAC_v2_gene18367, Tp57577_TGAC_v2_gene18379, Tp57577_TGAC_v2_gene1838, Tp57577_TGAC_v2_gene18387, Tp57577_TGAC_v2_gene18393, Tp57577_TGAC_v2_gene18402, Tp57577_TGAC_v2_gene18403, Tp57577_TGAC_v2_gene18405, Tp57577_TGAC_v2_gene18408, Tp57577_TGAC_v2_gene18432, Tp57577_TGAC_v2_gene18440, Tp57577_TGAC_v2_gene18444, Tp57577_TGAC_v2_gene18445,
Tp57577_TGAC_v2_gene1845, Tp57577_TGAC_v2_gene18452, Tp57577_TGAC_v2_gene18458, Tp57577_TGAC_v2_gene18459, Tp57577_TGAC_v2_gene1846, Tp57577_TGAC_v2_gene18475, Tp57577_TGAC_v2_gene18481, Tp57577_TGAC_v2_gene1849, Tp57577_TGAC_v2_gene18494, Tp57577_TGAC_v2_gene18496, Tp57577_TGAC_v2_gene18498, Tp57577_TGAC_v2_gene18505, Tp57577_TGAC_v2_gene18513, Tp57577_TGAC_v2_gene18517, Tp57577_TGAC_v2_gene18519, Tp57577_TGAC_v2_gene18525, Tp57577_TGAC_v2_gene1854, Tp57577_TGAC_v2_gene18545, Tp57577_TGAC_v2_gene18549, Tp57577_TGAC_v2_gene18552, Tp57577_TGAC_v2_gene18560, Tp57577_TGAC_v2_gene18561, Tp57577_TGAC_v2_gene18562, Tp57577_TGAC_v2_gene18563, Tp57577_TGAC_v2_gene18565,
Tp57577_TGAC_v2_gene18572, Tp57577_TGAC_v2_gene18577, Tp57577_TGAC_v2_gene18578, Tp57577_TGAC_v2_gene18591, Tp57577_TGAC_v2_gene18592, Tp57577_TGAC_v2_gene18598, Tp57577_TGAC_v2_gene18603, Tp57577_TGAC_v2_gene18616, Tp57577_TGAC_v2_gene1862, Tp57577_TGAC_v2_gene18620, Tp57577_TGAC_v2_gene18623, Tp57577_TGAC_v2_gene18625, Tp57577_TGAC_v2_gene18627, Tp57577_TGAC_v2_gene18633, Tp57577_TGAC_v2_gene18636, Tp57577_TGAC_v2_gene18640, Tp57577_TGAC_v2_gene18644, Tp57577_TGAC_v2_gene18645, Tp57577_TGAC_v2_gene18655, Tp57577_TGAC_v2_gene18662, Tp57577_TGAC_v2_gene18665, Tp57577_TGAC_v2_gene18672, Tp57577_TGAC_v2_gene18682, Tp57577_TGAC_v2_gene18689, Tp57577_TGAC_v2_gene18690,
Tp57577_TGAC_v2_gene18696, Tp57577_TGAC_v2_gene18697, Tp57577_TGAC_v2_gene18700, Tp57577_TGAC_v2_gene18702, Tp57577_TGAC_v2_gene18718, Tp57577_TGAC_v2_gene18723, Tp57577_TGAC_v2_gene18726, Tp57577_TGAC_v2_gene1873, Tp57577_TGAC_v2_gene18732, Tp57577_TGAC_v2_gene18735, Tp57577_TGAC_v2_gene18754, Tp57577_TGAC_v2_gene18763, Tp57577_TGAC_v2_gene18775, Tp57577_TGAC_v2_gene18777, Tp57577_TGAC_v2_gene18781, Tp57577_TGAC_v2_gene18788, Tp57577_TGAC_v2_gene18790, Tp57577_TGAC_v2_gene18793, Tp57577_TGAC_v2_gene18795, Tp57577_TGAC_v2_gene18800, Tp57577_TGAC_v2_gene18801, Tp57577_TGAC_v2_gene18804, Tp57577_TGAC_v2_gene18810, Tp57577_TGAC_v2_gene18816, Tp57577_TGAC_v2_gene18818,
Tp57577_TGAC_v2_gene18820, Tp57577_TGAC_v2_gene18822, Tp57577_TGAC_v2_gene18823, Tp57577_TGAC_v2_gene18827, Tp57577_TGAC_v2_gene18834, Tp57577_TGAC_v2_gene18848, Tp57577_TGAC_v2_gene18852, Tp57577_TGAC_v2_gene18853, Tp57577_TGAC_v2_gene18862, Tp57577_TGAC_v2_gene18880, Tp57577_TGAC_v2_gene18882, Tp57577_TGAC_v2_gene18887, Tp57577_TGAC_v2_gene18894, Tp57577_TGAC_v2_gene18906, Tp57577_TGAC_v2_gene18928, Tp57577_TGAC_v2_gene18930, Tp57577_TGAC_v2_gene18931, Tp57577_TGAC_v2_gene18934, Tp57577_TGAC_v2_gene18947, Tp57577_TGAC_v2_gene18951, Tp57577_TGAC_v2_gene18954, Tp57577_TGAC_v2_gene18956, Tp57577_TGAC_v2_gene18960, Tp57577_TGAC_v2_gene18966, Tp57577_TGAC_v2_gene18969,
Tp57577_TGAC_v2_gene1897, Tp57577_TGAC_v2_gene18970, Tp57577_TGAC_v2_gene18978, Tp57577_TGAC_v2_gene18987, Tp57577_TGAC_v2_gene18996, Tp57577_TGAC_v2_gene19, Tp57577_TGAC_v2_gene19002, Tp57577_TGAC_v2_gene19013, Tp57577_TGAC_v2_gene19018, Tp57577_TGAC_v2_gene19020, Tp57577_TGAC_v2_gene19024, Tp57577_TGAC_v2_gene19033, Tp57577_TGAC_v2_gene19040, Tp57577_TGAC_v2_gene19051, Tp57577_TGAC_v2_gene19055, Tp57577_TGAC_v2_gene19058, Tp57577_TGAC_v2_gene19062, Tp57577_TGAC_v2_gene19067, Tp57577_TGAC_v2_gene19074, Tp57577_TGAC_v2_gene19077, Tp57577_TGAC_v2_gene19103, Tp57577_TGAC_v2_gene19107, Tp57577_TGAC_v2_gene19117, Tp57577_TGAC_v2_gene19129, Tp57577_TGAC_v2_gene19131,
Tp57577_TGAC_v2_gene19137, Tp57577_TGAC_v2_gene19142, Tp57577_TGAC_v2_gene19147, Tp57577_TGAC_v2_gene19148, Tp57577_TGAC_v2_gene19155, Tp57577_TGAC_v2_gene19157, Tp57577_TGAC_v2_gene19167, Tp57577_TGAC_v2_gene19169, Tp57577_TGAC_v2_gene19176, Tp57577_TGAC_v2_gene19180, Tp57577_TGAC_v2_gene19184, Tp57577_TGAC_v2_gene19186, Tp57577_TGAC_v2_gene19188, Tp57577_TGAC_v2_gene19190, Tp57577_TGAC_v2_gene19193, Tp57577_TGAC_v2_gene19196, Tp57577_TGAC_v2_gene19197, Tp57577_TGAC_v2_gene1920, Tp57577_TGAC_v2_gene19200, Tp57577_TGAC_v2_gene19201, Tp57577_TGAC_v2_gene19207, Tp57577_TGAC_v2_gene1921, Tp57577_TGAC_v2_gene19219, Tp57577_TGAC_v2_gene19231, Tp57577_TGAC_v2_gene19238,
Tp57577_TGAC_v2_gene19244, Tp57577_TGAC_v2_gene19253, Tp57577_TGAC_v2_gene19257, Tp57577_TGAC_v2_gene19281, Tp57577_TGAC_v2_gene19288, Tp57577_TGAC_v2_gene19294, Tp57577_TGAC_v2_gene19297, Tp57577_TGAC_v2_gene19299, Tp57577_TGAC_v2_gene1932, Tp57577_TGAC_v2_gene19320, Tp57577_TGAC_v2_gene19321, Tp57577_TGAC_v2_gene19322, Tp57577_TGAC_v2_gene19326, Tp57577_TGAC_v2_gene19329, Tp57577_TGAC_v2_gene19336, Tp57577_TGAC_v2_gene19338, Tp57577_TGAC_v2_gene1934, Tp57577_TGAC_v2_gene19346, Tp57577_TGAC_v2_gene19361, Tp57577_TGAC_v2_gene19376, Tp57577_TGAC_v2_gene19382, Tp57577_TGAC_v2_gene19385, Tp57577_TGAC_v2_gene19388, Tp57577_TGAC_v2_gene19393, Tp57577_TGAC_v2_gene19404,
Tp57577_TGAC_v2_gene1941, Tp57577_TGAC_v2_gene19410, Tp57577_TGAC_v2_gene19414, Tp57577_TGAC_v2_gene19419, Tp57577_TGAC_v2_gene19422, Tp57577_TGAC_v2_gene19424, Tp57577_TGAC_v2_gene19427, Tp57577_TGAC_v2_gene19429, Tp57577_TGAC_v2_gene19435, Tp57577_TGAC_v2_gene19439, Tp57577_TGAC_v2_gene19440, Tp57577_TGAC_v2_gene19445, Tp57577_TGAC_v2_gene19461, Tp57577_TGAC_v2_gene19468, Tp57577_TGAC_v2_gene1947, Tp57577_TGAC_v2_gene19470, Tp57577_TGAC_v2_gene19473, Tp57577_TGAC_v2_gene19478, Tp57577_TGAC_v2_gene19486, Tp57577_TGAC_v2_gene19494, Tp57577_TGAC_v2_gene19496, Tp57577_TGAC_v2_gene19501, Tp57577_TGAC_v2_gene19507, Tp57577_TGAC_v2_gene19513, Tp57577_TGAC_v2_gene19516,
Tp57577_TGAC_v2_gene19520, Tp57577_TGAC_v2_gene19526, Tp57577_TGAC_v2_gene19527, Tp57577_TGAC_v2_gene19542, Tp57577_TGAC_v2_gene19543, Tp57577_TGAC_v2_gene19545, Tp57577_TGAC_v2_gene19552, Tp57577_TGAC_v2_gene19556, Tp57577_TGAC_v2_gene1956, Tp57577_TGAC_v2_gene19565, Tp57577_TGAC_v2_gene19566, Tp57577_TGAC_v2_gene19570, Tp57577_TGAC_v2_gene19579, Tp57577_TGAC_v2_gene1958, Tp57577_TGAC_v2_gene19581, Tp57577_TGAC_v2_gene19589, Tp57577_TGAC_v2_gene19600, Tp57577_TGAC_v2_gene19601, Tp57577_TGAC_v2_gene19604, Tp57577_TGAC_v2_gene19614, Tp57577_TGAC_v2_gene19618, Tp57577_TGAC_v2_gene19619, Tp57577_TGAC_v2_gene19620, Tp57577_TGAC_v2_gene19626, Tp57577_TGAC_v2_gene1963,
Tp57577_TGAC_v2_gene19634, Tp57577_TGAC_v2_gene19635, Tp57577_TGAC_v2_gene19640, Tp57577_TGAC_v2_gene19643, Tp57577_TGAC_v2_gene19644, Tp57577_TGAC_v2_gene19647, Tp57577_TGAC_v2_gene19653, Tp57577_TGAC_v2_gene1967, Tp57577_TGAC_v2_gene19673, Tp57577_TGAC_v2_gene19675, Tp57577_TGAC_v2_gene19681, Tp57577_TGAC_v2_gene19686, Tp57577_TGAC_v2_gene19687, Tp57577_TGAC_v2_gene19695, Tp57577_TGAC_v2_gene19696, Tp57577_TGAC_v2_gene19700, Tp57577_TGAC_v2_gene19701, Tp57577_TGAC_v2_gene19706, Tp57577_TGAC_v2_gene19709, Tp57577_TGAC_v2_gene19712, Tp57577_TGAC_v2_gene19718, Tp57577_TGAC_v2_gene19722, Tp57577_TGAC_v2_gene19731, Tp57577_TGAC_v2_gene19743, Tp57577_TGAC_v2_gene19759,
Tp57577_TGAC_v2_gene19760, Tp57577_TGAC_v2_gene19764, Tp57577_TGAC_v2_gene19768, Tp57577_TGAC_v2_gene19769, Tp57577_TGAC_v2_gene1978, Tp57577_TGAC_v2_gene19784, Tp57577_TGAC_v2_gene19789, Tp57577_TGAC_v2_gene1979, Tp57577_TGAC_v2_gene19793, Tp57577_TGAC_v2_gene19796, Tp57577_TGAC_v2_gene19797, Tp57577_TGAC_v2_gene19798, Tp57577_TGAC_v2_gene19800, Tp57577_TGAC_v2_gene19804, Tp57577_TGAC_v2_gene19807, Tp57577_TGAC_v2_gene1981, Tp57577_TGAC_v2_gene19822, Tp57577_TGAC_v2_gene19825, Tp57577_TGAC_v2_gene19832, Tp57577_TGAC_v2_gene19836, Tp57577_TGAC_v2_gene19839, Tp57577_TGAC_v2_gene19848, Tp57577_TGAC_v2_gene19849, Tp57577_TGAC_v2_gene1985, Tp57577_TGAC_v2_gene19850,
Tp57577_TGAC_v2_gene19859, Tp57577_TGAC_v2_gene19878, Tp57577_TGAC_v2_gene19881, Tp57577_TGAC_v2_gene19882, Tp57577_TGAC_v2_gene19890, Tp57577_TGAC_v2_gene19891, Tp57577_TGAC_v2_gene1990, Tp57577_TGAC_v2_gene19900, Tp57577_TGAC_v2_gene19901, Tp57577_TGAC_v2_gene19907, Tp57577_TGAC_v2_gene19931, Tp57577_TGAC_v2_gene19942, Tp57577_TGAC_v2_gene19950, Tp57577_TGAC_v2_gene19952, Tp57577_TGAC_v2_gene19953, Tp57577_TGAC_v2_gene19956, Tp57577_TGAC_v2_gene1999, Tp57577_TGAC_v2_gene19993, Tp57577_TGAC_v2_gene19994, Tp57577_TGAC_v2_gene20, Tp57577_TGAC_v2_gene20011, Tp57577_TGAC_v2_gene20019, Tp57577_TGAC_v2_gene20034, Tp57577_TGAC_v2_gene20036, Tp57577_TGAC_v2_gene20045,
Tp57577_TGAC_v2_gene20046, Tp57577_TGAC_v2_gene20049, Tp57577_TGAC_v2_gene20056, Tp57577_TGAC_v2_gene20059, Tp57577_TGAC_v2_gene20066, Tp57577_TGAC_v2_gene2007, Tp57577_TGAC_v2_gene20077, Tp57577_TGAC_v2_gene20081, Tp57577_TGAC_v2_gene20084, Tp57577_TGAC_v2_gene20091, Tp57577_TGAC_v2_gene20093, Tp57577_TGAC_v2_gene20095, Tp57577_TGAC_v2_gene20097, Tp57577_TGAC_v2_gene20099, Tp57577_TGAC_v2_gene20105, Tp57577_TGAC_v2_gene20109, Tp57577_TGAC_v2_gene2011, Tp57577_TGAC_v2_gene20119, Tp57577_TGAC_v2_gene20120, Tp57577_TGAC_v2_gene20122, Tp57577_TGAC_v2_gene20129, Tp57577_TGAC_v2_gene20130, Tp57577_TGAC_v2_gene20137, Tp57577_TGAC_v2_gene20138, Tp57577_TGAC_v2_gene20148

Regulon: Tp57577_TGAC_v2_gene37734 targets
